Selenocysteinyl-tRNA(Sec) biosynthesis in Lophium mytilinum

Class: Aminoacyl-tRNA biosynthesis. Proteins placed by automatic annotation (unreviewed entries).

Member. Genes: BU16DRAFT_552780 (A0A6A6QDP6)
  GTP + H2O = GDP + phosphate + H(+) [RHEA:19669]
Other members. Genes: BU16DRAFT_528447 (A0A6A6QL99)
